Pathway: Glycerophospholipid metabolism - Massilia violaceinigra
KEGG pathway mass00564
Organism: Massilia violaceinigra (Prokaryotes > Bacteria > Betaproteobacteria > Massilia)
Genes are placed on KEGG's reference pathway by orthology. The organism may not use every step.
Only part of this genome's gene assignments is listed here.
Class: Metabolism > Lipid metabolism

## Phosphatidylethanolamine (PE) biosynthesis, PA => PS => PE (module M00093, complete in this genome)
(1) Phosphatidate => CDP-diacylglycerol. CTP + Phosphatidate <=> Diphosphate + CDP-diacylglycerol (R01799, EC 2.7.7.41). Catalysed by phosphatidate cytidylyltransferase: CR152_16005.
(2) CDP-diacylglycerol => Phosphatidylserine. CDP-diacylglycerol + L-Serine <=> CMP + Phosphatidylserine (R01800, EC 2.7.8.8). Catalysed by CDP-diacylglycerol---serine O-phosphatidyltransferase: pssA (CR152_00110), pssA (CR152_17505).
(3) Phosphatidylserine => Phosphatidylethanolamine. Phosphatidylserine <=> Phosphatidylethanolamine + CO2 (R02055, EC 4.1.1.65). Catalysed by phosphatidylserine decarboxylase: psd (CR152_26210).

## Further reactions
* 1,2-Diacyl-sn-glycerol => Phosphatidate. ATP + 1,2-Diacyl-sn-glycerol <=> ADP + Phosphatidate (R02240, EC 2.7.1.107). Catalysed by diacylglycerol kinase (ATP): CR152_14240.
* Phosphatidylcholine => Choline phosphate + 1,2-Diacyl-sn-glycerol. Phosphatidylcholine + H2O <=> 1,2-Diacyl-sn-glycerol + Choline phosphate (R01312, EC 3.1.4.3). Catalysed by phospholipase C: CR152_05870, CR152_23700, CR152_26730.
* sn-Glycero-3-phosphocholine => sn-Glycerol 3-phosphate + Choline. sn-Glycero-3-phosphocholine + H2O <=> Choline + sn-Glycerol 3-phosphate (R01030, EC 3.1.4.46). Catalysed by glycerophosphoryl diester phosphodiesterase: CR152_09690.
* sn-Glycerol 3-phosphate <=> Glycerone phosphate. sn-Glycerol 3-phosphate + NAD+ <=> Glycerone phosphate + NADH + H+ (R00842, EC 1.1.1.94). Catalysed by glycerol-3-phosphate dehydrogenase (NAD(P)+): CR152_03295.
* sn-Glycerol 3-phosphate <=> Glycerone phosphate. sn-Glycerol 3-phosphate + NADP+ <=> Glycerone phosphate + NADPH + H+ (R00844, EC 1.1.1.94). Catalysed by glycerol-3-phosphate dehydrogenase (NAD(P)+): CR152_03295.
* Phosphatidylethanolamine => Ethanolamine phosphate + 1,2-Diacyl-sn-glycerol. Phosphatidylethanolamine + H2O <=> 1,2-Diacyl-sn-glycerol + Ethanolamine phosphate (R02052, EC 3.1.4.3). Catalysed by phospholipase C: CR152_05870, CR152_23700, CR152_26730.
* Ethanolamine <=> Acetaldehyde. Ethanolamine <=> Acetaldehyde + Ammonia (R00749, EC 4.3.1.7). Catalysed by ethanolamine ammonia-lyase large subunit: CR152_20235.
* sn-Glycero-3-phosphoethanolamine => Ethanolamine + sn-Glycerol 3-phosphate. sn-Glycero-3-phosphoethanolamine + H2O <=> Ethanolamine + sn-Glycerol 3-phosphate (R01470, EC 3.1.4.46). Catalysed by glycerophosphoryl diester phosphodiesterase: CR152_09690.
* CDP-diacylglycerol => Phosphatidylglycerophosphate. CDP-diacylglycerol + sn-Glycerol 3-phosphate <=> CMP + Phosphatidylglycerophosphate (R01801, EC 2.7.8.5). Catalysed by CDP-diacylglycerol---glycerol-3-phosphate 3-phosphatidyltransferase: pgsA (CR152_18810).
* Phosphatidylglycerol => 1,2-Diacyl-sn-glycerol + 1,2-Diacyl-sn-glycerol. Phosphatidylglycerol + H2O <=> 1,2-Diacyl-sn-glycerol + sn-Glycerol 3-phosphate (R02027, EC 3.1.4.3). Catalysed by phospholipase C: CR152_05870, CR152_23700, CR152_26730.

## Modules complete in this genome
* Phosphatidylethanolamine (PE) biosynthesis, PA => PS => PE (M00093)
